# Mrpl40
Organism: Mus musculus (translated from human by orthology)
Evidence: text mining, prediction, high-throughput screens or automatic expansion of pathway diagrams; not curated as such by hand
Identifier: Q9Z2Q5
Protein name: Large ribosomal subunit protein mL40

Text-mined or predicted regulation:
Transcription factors without a cited paper, each regulates transcription of Mrpl40: Bcl3, Bclaf1, Bdp1, Ccnt2, E2f6, Egr1, Elf1, Ep300, Ets1, Fosl1, Gabpa, Gata2, Gtf2b, Gtf2f1, Hdac2, Hmgn3, Jun, Mafk, Max, Mxi1, Nrf1, Setdb1, Sin3a, Sirt6, Smc3, Sp1, Trim28, Yy1, Zbtb7a, Znf263 [ENCODE-proximal]; E2f1 [RegNetwork, TRED, DoRothEA confidence D]; E2f4, Stat1 [ENCODE-proximal, PAZAR, DoRothEA confidence D]; Elk1, Zbtb11 [ReMap, DoRothEA confidence D]; Hnf4a, Mitf, Prdm14 [PAZAR, DoRothEA confidence D]; Myc [ENCODE-proximal, RegNetwork, TRED, DoRothEA confidence D]; Six5, Srf [ENCODE-proximal, ReMap, DoRothEA confidence D]